EMBL GEMs Pedobacter rhizosphaerae DSM 18610: genome-scale metabolic model of Pedobacter rhizosphaerae DSM 18610
Built automatically with CarveMe from the RefSeq genome (Machado et al. 2018, PMID 30192979).

The model has 1586 reactions, 1155 metabolites and 691 genes. Metabolites by compartment: cytosol 829, periplasm 182, extracellular space 144.
The model file names no subsystems; reactions are grouped by the subsystem or pathway that their identifiers have in BiGG, VMH, KEGG or MetaCyc, so a group may be only a fragment of its pathway.

Subsystems (reactions, genes):
- Exchange and demand reactions: 145, 0
- Glycerophospholipid metabolism: 126, 15
- Cofactor and Prosthetic Group Biosynthesis: 114, 94
- Transport, Inner Membrane: 110, 32
- Cell Envelope Biosynthesis: 102, 37
- Alternate Carbon Metabolism: 99, 87
- Nucleotide Salvage Pathway: 94, 51
- Transport, Outer Membrane Porin: 64, 5
- Transport: 53, 27
- Membrane Lipid Metabolism: 43, 24
- Transport, extracellular: 34, 19
- Murein Recycling: 25, 16
- Purine and Pyrimidine Biosynthesis: 23, 19
- Glycolysis / Gluconeogenesis: 23, 26
- Arginine and proline metabolism: 22, 22
- Inorganic Ion Transport and Metabolism: 22, 13
- Lipopolysaccharide Biosynthesis / Recycling: 22, 15
- Valine, leucine, and isoleucine metabolism: 20, 16
- Transport, Outer Membrane: 19, 5
- Methionine Metabolism: 18, 14
- Tyrosine, Tryptophan, and Phenylalanine Metabolism: 18, 20
- Reactions with no subsystem: 17, 13
- Lysine metabolism: 16, 7
- Histidine metabolism: 14, 12
- Cysteine Metabolism: 13, 14
- Oxidative Phosphorylation: 13, 19
- Citric Acid Cycle: 12, 14
- Folate Metabolism: 12, 10
- Amino acids and related molecules: 12, 7
- Threonine and Lysine Metabolism: 12, 14
- Pentose phosphate pathway: 12, 13
- Murein Biosynthesis: 12, 8
- Membrane Metabolism: 10, 1
- Pyruvate metabolism: 9, 6
- Nitrogen metabolism: 9, 9
- Vitamins and Cofactor Biosynthesis: 9, 8
- Lipids: 7, 7
- Alanine and Aspartate Metabolism: 7, 10
- Glycine and Serine Metabolism: 7, 9
- 4 hydroxyphenylacetate catabolism: 6, 2
- Tyrosine metabolism: 6, 4
- Galactose metabolism: 6, 4
- Central Metabolism: 6, 12
- Aromatic Compound degradation: 5, 3
- Carbohydrates and related molecules: 5, 3
- Methylglyoxal Metabolism: 5, 5
- Pyrimidine metabolism: 5, 4
- Valine, leucine and isoleucine degradation: 5, 2
- Glutamate metabolism: 5, 5
- Anaplerotic Reactions: 5, 4
- Lysine biosynthesis: 4, 3
- Coenzymes and prosthetic groups: 4, 4
- Amino Acid Metabolism: 4, 3
- Sulfur metabolism: 4, 4
- Energy Metabolism: 4, 2
- Xylan Metabolism: 4, 1
- NAD Metabolism: 4, 2
- Butanoate metabolism: 3, 3
- Nucleotides and nucleic acids: 3, 2
- Nucleotide Metabolism: 3, 3
- TCA cycle: 3, 5
- Starch and sucrose metabolism: 3, 3
- Fatty acid synthesis: 3, 2
- Glycine, serine, alanine, and threonine metabolism: 3, 3
- Mannan Metabolism: 3, 1
- Fatty Acid Degradation: 2, 3
- Nucleotides: 2, 3
- Glycerolipid metabolism: 2, 3
- Redox Metabolism: 2, 3
- Glycine, serine and threonine metabolism: 2, 1
- cyanophycin metabolism: 2, 2
- Membrane bioenergetics: 2, 1
- Folate biosynthesis: 2, 1
- Riboflavin metabolism: 2, 2
- Fatty Acid Metabolism: 2, 1
- Glucan Metabolism: 2, 2
- Glyoxylate and dicarboxylate metabolism: 2, 3
- Glyoxylate Metabolism: 2, 2
- Glutathione metabolism: 2, 2
- Laminarine Metabolism: 2, 2
- Biomass and maintenance functions: 2, 3
- Gluconeogenesis: 2, 1
- Respiration: 2, 2
- Pentose and glucuronate interconversions: 2, 1
- Urea cycle and metabolism of amino groups: 1, 1
- Carbohydrate Metabolism: 1, 0
- Pyruvate Met: 1, 1
- IMP Biosynthesis: 1, 2
- Starch metabolism: 1, 1
- Phenylalanine, tyrosine and tryptophan biosynthesis: 1, 2
- Other function: 1, 1
- Transport, ABC system: 1, 0
- Alternate Carbon and Nitrogen source, Amines and Polyamines Metabolism: 1, 1
- Purine metabolism: 1, 1
- UTP/CTP de novo Synthesis: 1, 1
- Tetrahydrobiopterin: 1, 1
- Fatty acid activation: 1, 1
- Methane metabolism: 1, 2
- Iron uptake and metabolism: 1, 0
- Photosynthesis: 1, 0
- One carbon pool by folate: 1, 2
- Glycogen Metabolism: 1, 1
- Other Amino Acid Metabolism: 1, 1
- Fatty acid elongation: 1, 2
- Polyprenyl Metabolism: 1, 0
- Inositol phosphate metabolism: 1, 1
- 1 2 Propanediol Catabolism: 1, 0
- Other: 1, 0
- Nitrite metabolism: 1, 1
- Photorespiration/Glyoxylate Degredation: 1, 2
- Aromatic Acid Breakdown: 1, 1
- Homogentisate Pathway: 1, 1
- Propanoate metabolism: 1, 2
- Vitamin B6 metabolism: 1, 1
- Pyridoxine Metabolism: 1, 1
- Alternate Carbon source: 1, 0
- Fructose and mannose metabolism: 1, 1
- Phosphate and sulfur: 1, 1
- Lipopolysaccharide biosynthesis: 1, 1
- Cofactor and Prosthetic Group Metabolism: 1, 5
- Thiamine metabolism: 1, 1
- Aromatic Compounds Degradation, Toluene Pathway: 1, 0

Biomass reaction Biomass reaction: 0.000215957 10-Formyltetrahydrofolate + 0.497466 L-Alanine + 0.000215957 S-Adenosyl-L-methionine + 0.286451 L-Arginine + 0.233442 L-Asparagine + 0.233442 L-Aspartate + 52.4155 ATP + 0.00504062 Calcium + 0.00504062 Chloride + 0.000557809 Coenzyme A + 9.68419e-05 Co2+ + 0.129292 CTP + 0.000686609 Cu2+ + 0.0886878 L-Cysteine + 0.0253397 DATP + 0.0261638 DCTP + 0.0261638 DGTP + 0.0253397 DTTP + 0.000215957 Flavin adenine dinucleotide oxidized + 0.00650293 Fe2+ + 0.00756142 Fe3+ + 0.254849 L-Glutamine + 0.254849 L-Glutamate + 0.59329 Glycine + 0.208303 GTP + 47.0666 H2O + 0.0917461 L-Histidine + 0.281354 L-Isoleucine + 0.189029 Potassium + 0.436303 L-Leucine + 0.332324 L-Lysine + 0.148832 L-Methionine + 0.00840103 Magnesium + 0.000215957 5,10-Methylenetetrahydrofolate + 0.000669178 Mn2+ + 9.68419e-05 Menaquinol 8 + 0.00177318 Nicotinamide adenine dinucleotide + 0.000432883 Nicotinamide adenine dinucleotide phosphate + 0.179414 L-Phenylalanine + 0.214074 L-Proline + 0.000215957 Pyridoxal 5'-phosphate + 0.000215957 Riboflavin + 0.208977 L-Serine + 0.004201 Sulfate + 0.000215957 5,6,7,8-Tetrahydrofolate + 0.000215957 Thiamine diphosphate + 0.245675 L-Threonine + 0.0550478 L-Tryptophan + 0.133541 L-Tyrosine + 0.0968419 Undecaprenyl-diphospho-N-acetylmuramoyl-(N-acetylglucosamine)-L-ala-D-glu-meso-2,6-diaminopimeloyl-D-ala-D-ala + 0.139553 UTP + 0.409798 L-Valine + 0.000330231 Zinc => 52.2462 ADP + 52.2462 H+ + 52.242 Phosphate + 0.749462 Diphosphate